Pathway: alpha-Linolenic acid metabolism - Canis lupus familiaris (dog)
KEGG pathway cfa00592
Organism: Canis lupus familiaris (dog) (Eukaryotes > Animals > Mammals > Carnivora)
Projected from a reference pathway through KEGG orthologs, so not all of it need apply to this organism.
Class: Metabolism > Lipid metabolism

## Reactions
- OPC8-CoA => trans-2-Enoyl-OPC8-CoA. OPC8-CoA + FAD <=> trans-2-Enoyl-OPC8-CoA + FADH2 (R07888, EC 1.3.3.6). Catalysed by acyl-CoA oxidase: ACOX1 (483322), ACOX3 (488790).
- 3-Oxo-OPC8-CoA => OPC6-CoA. OPC6-CoA + Acetyl-CoA <=> CoA + 3-Oxo-OPC8-CoA (R07891, EC 2.3.1.16). Catalysed by acetyl-CoA acyltransferase 1: ACAA1 (477023).
- OPC6-CoA => trans-2-Enoyl-OPC6-CoA. OPC6-CoA + FAD <=> trans-2-Enoyl-OPC6-CoA + FADH2 (R07892, EC 1.3.3.6). Catalysed by acyl-CoA oxidase: ACOX1, ACOX3.
- 3-Oxo-OPC6-CoA => OPC4-CoA. OPC4-CoA + Acetyl-CoA <=> CoA + 3-Oxo-OPC6-CoA (R07895, EC 2.3.1.16). Catalysed by acetyl-CoA acyltransferase 1: ACAA1.
- OPC4-CoA => trans-2-Enoyl-OPC4-CoA. OPC4-CoA + FAD <=> trans-2-Enoyl-OPC4-CoA + FADH2 (R07896, EC 1.3.3.6). Catalysed by acyl-CoA oxidase: ACOX1, ACOX3.
- 3-Oxo-OPC4-CoA => (+)-7-Isojasmonic acid CoA. (+)-7-Isojasmonic acid CoA + Acetyl-CoA <=> CoA + 3-Oxo-OPC4-CoA (R07899, EC 2.3.1.16). Catalysed by acetyl-CoA acyltransferase 1: ACAA1.
- (9Z,12Z,15Z)-Octadecatrienoic acid => Stearidonic acid. (9Z,12Z,15Z)-Octadecatrienoic acid + Reduced acceptor + Oxygen <=> Stearidonic acid + Acceptor + 2 H2O (R07861, EC 1.14.19.-). Catalysed by acyl-CoA 6-desaturase (Delta-6 desaturase): FADS2 (483792).
- Phosphatidylcholine => (9Z,12Z,15Z)-Octadecatrienoic acid. Phosphatidylcholine + H2O <=> 1-Acyl-sn-glycero-3-phosphocholine + (9Z,12Z,15Z)-Octadecatrienoic acid (R07859, EC 3.1.1.4). Catalysed by secretory phospholipase A2: PLA2G2C (102151235), PLA2G1B (404011), PLA2G5 (478207), PLA2G12A (478514), PLA2G3 (486361), PLA2G2F (487397), PLA2G2D (487398), PLA2G2E (487399), PLA2G12B (489045), PLA2G10 (489997); phospholipase B1, membrane-associated: PLB1 (611194); cytosolic phospholipase A2: PLA2G4A (480048), PLA2G4B (487512), PLA2G4E (487514), PLA2G4F (487515), PLA2G4D (608811); calcium-independent phospholipase A2: PLA2G6 (481256); HRAS-like suppressor 3: PLAAT3 (476045).
- Phosphatidylcholine => (9Z,12Z,15Z)-Octadecatrienoic acid. Phosphatidylcholine + H2O <=> 2-Acyl-sn-glycero-3-phosphocholine + (9Z,12Z,15Z)-Octadecatrienoic acid (R07860, EC 3.1.1.32). Catalysed by HRAS-like suppressor 3: PLAAT3.
